# Taurine and hypotaurine metabolism - Gimesia alba
KEGG pathway gaz00430
Organism: Gimesia alba (Prokaryotes > Bacteria > Planctomycetota > Gimesia)
Genes are placed on KEGG's reference pathway by orthology. The organism may not use every step.
Only part of this genome's gene assignments is listed here.
Class: Metabolism > Metabolism of other amino acids

## Phosphate acetyltransferase-acetate kinase pathway, acetyl-CoA => acetate (module M00579, complete in this genome)
1. Acetyl-CoA <=> Acetyl phosphate. Acetyl-CoA + Orthophosphate <=> CoA + Acetyl phosphate (R00230, EC 2.3.1.8). Catalysed by putative phosphotransacetylase: pduL (Pan241w_50030).
2. Acetyl phosphate <=> Acetate. ATP + Acetate <=> ADP + Acetyl phosphate (R00315, EC 2.7.2.1). Catalysed by acetate kinase: ackA (Pan241w_50060).

## Further reactions
* L-Cysteate => Taurine. L-Cysteate <=> Taurine + CO2 (R01682, EC 4.1.1.15). Catalysed by glutamate decarboxylase: gadB (Pan241w_57150).
* Taurine => 5-L-Glutamyl-taurine. (5-L-Glutamyl)-peptide + Taurine <=> Peptide + 5-L-Glutamyl-taurine (R01687, EC 2.3.2.2). Catalysed by gamma-glutamyltranspeptidase / glutathione hydrolase: ggt (Pan241w_59690).
* L-Alanine <=> Pyruvate. L-Alanine + NAD+ + H2O <=> Pyruvate + Ammonia + NADH + H+ (R00396, EC 1.4.1.1). Catalysed by alanine dehydrogenase: ald (Pan241w_07120).
* 3-Sulfino-L-alanine => Hypotaurine. 3-Sulfino-L-alanine <=> Hypotaurine + CO2 (R02466, EC 4.1.1.15). Catalysed by glutamate decarboxylase: gadB.

## Modules complete in this genome
* Phosphate acetyltransferase-acetate kinase pathway, acetyl-CoA => acetate (M00579)
